KBase model GCF_000018425.1: Reactions with no subsystem (part 1 of 2)
Organism: Candidatus Desulforudis audaxviator MP104C
197 reactions and 140 genes.

reaction | equation | compartment | EC | gene rule | PMID
palmitoyl-lipoteichoic acid synthesis (n=24), linked, glucose substituted | 24 UDP-glucose + Palmitoyllipoteichoic acid (n=24), linked, unsubstituted <=> 24 UDP + Palmitoyllipoteichoic acid (n=24), linked, glucose substituted | cytosol | 2.4.1.52 | DAUD_RS10625 and DAUD_RS05455 | -
[Acyl-carrier-protein] acetyltransferase | CoA + Myristoyl-ACP <=> Myristoyl-CoA + ACP | cytosol | - | DAUD_RS03245 | -
myristoyl-glycerol-3-phosphate O-acyltransferase | Glycerol-3-phosphate + Myristoyl-CoA => CoA + 1-tetradecanoyl-sn-glycerol 3-phosphate | cytosol | 2.3.1.15 | DAUD_RS03230 and DAUD_RS05910 | -
myristoyl-1-acylglycerol-3-phosphate O-acyltransferase | H+ + Myristoyl-CoA + 1-tetradecanoyl-sn-glycerol 3-phosphate => CoA + 1,2-ditetradecanoyl-sn-glycerol 3-phosphate | cytosol | 2.3.1.51 | DAUD_RS05950 and DAUD_RS08735 | -
stearyl-ACP:[acyl-carrier-protein] transferase | CoA + H+ + Octodecanoyl-ACP <=> strcoa + ACP | cytosol | 2.3.1.3 | DAUD_RS03245 | -
stearoyl-1-acylglycerol-3-phosphate O-acyltransferase | H+ + strcoa + 1-octadecanoyl-sn-glycerol 3-phosphate => CoA + 1,2-dioctadecanoyl-sn-glycerol 3-phosphate | cytosol | 2.3.1.51 | DAUD_RS05950 and DAUD_RS08735 | -
13-methyl-tetra-decanoyl-ACP:[acyl-carrier-protein] transferase | CoA + 2 H+ + 13-methyl-tetra-decanoyl-ACP <=> fa3coa + ACP | cytosol | 2.3.1.0 | DAUD_RS03245 | -
isopentadecanoyl-glycerol-3-phosphate O-acyltransferase | Glycerol-3-phosphate + fa3coa => CoA + 1-isopentadecanoyl-sn-glycerol 3-phosphate | cytosol | 2.3.1.15 | DAUD_RS03230 and DAUD_RS05910 | -
isopentadecanoyl-1-acylglycerol-3-phosphate O-acyltransferase | fa3coa + 1-isopentadecanoyl-sn-glycerol 3-phosphate => CoA + H+ + 1,2-diisopentadecanoyl-sn-glycerol 3-phosphate | cytosol | 2.3.1.51 | DAUD_RS05950 and DAUD_RS08735 | -
isopentadecanoyl-phosphatidate cytidylyltransferase | CTP + 1,2-diisopentadecanoyl-sn-glycerol 3-phosphate <=> PPi + H+ + CDP-1,2-diisopentadecanoylglycerol | cytosol | 2.7.7.41 | DAUD_RS03095 | -
2-methylbutanoyl-CoA:[acyl-carrier-protein] transferase | 2-Methylbutyryl-CoA + ACP <=> CoA + H+ + 2-methylbutyryl-ACP | cytosol | 2.3.1.0 | DAUD_RS03245 | -
4-methyl-3-oxo-hexanoyl-ACP:malonyl-[acyl-carrier-protein] C-acyltransferase (decarboxylating) | Malonyl-acyl-carrierprotein- + 2-methylbutyryl-ACP => CO2 + ACP + 4-methyl-3-oxo-hexanoyl-ACP | cytosol | 2.3.1.0 | DAUD_RS03410 and DAUD_RS03235 and DAUD_RS03260 | -
2-methylpropionyl-CoA:[acyl-carrier-protein] transferase | Isobutyryl-CoA + ACP <=> CoA + H+ + isobutyryl-ACP | cytosol | 2.3.1.0 | DAUD_RS03245 | -
2-methylpropionyl-ACP:malonyl-[acyl-carrier-protein] C-acyltransferase (decarboxylating) | Malonyl-acyl-carrierprotein- + isobutyryl-ACP => CO2 + ACP + 4-methyl-3-oxo-pentanoyl-ACP | cytosol | 2.3.1.0 | DAUD_RS03410 and DAUD_RS03235 and DAUD_RS03260 | -
14-methyl-hexa-decanoyl-ACP:[acyl-carrier-protein] transferase | CoA + 2 H+ + 14-methyl-hexa-decanoyl-ACP <=> fa12coa + ACP | cytosol | 2.3.1.0 | DAUD_RS03245 | -
anteisoheptadecanoyl-1-acylglycerol-3-phosphate O-acyltransferase | fa12coa + 1-anteisoheptadecanoyl-sn-glycerol 3-phosphate => CoA + H+ + 1,2-dianteisoheptadecanoyl-sn-glycerol 3-phosphate | cytosol | 2.3.1.51 | DAUD_RS05950 and DAUD_RS08735 | -
anteisoheptadecanoyl-phosphatidate cytidylyltransferase | CTP + 1,2-dianteisoheptadecanoyl-sn-glycerol 3-phosphate <=> PPi + H+ + CDP-1,2-dianteisoheptadecanoylglycerol | cytosol | 2.7.7.41 | DAUD_RS03095 | -
anteisoheptadecanoyl-CDPdiacylglycerol-serine O-phosphatidyltransferase | L-Serine + CDP-1,2-dianteisoheptadecanoylglycerol => CMP + 2 H+ + Dianteisoheptadecanoylphosphatidylserine | cytosol | 2.7.8.8 | - | -
anteisoheptadecanoyl-phosphatidylserine decarboxylase | 2 H+ + Dianteisoheptadecanoylphosphatidylserine => CO2 + Dianteisoheptadecanoylphosphatidylethanolamine | cytosol | 4.1.1.65 | - | -
GramPositiveBiomass auto biomass | 41.2914 ATP + 0.00793966 NAD + 0.00793966 NADP + 0.00793966 CoA + 0.00793966 FAD + 0.00793966 Pyridoxal phosphate + 0.00793966 S-Adenosyl-L-methionine + 0.261005 L-Glutamate + 0.00793966 Heme + 0.00793966 Mn2+ + 0.409331 Glycine + 0.00793966 Zn2+ + 0.267561 L-Alanine + 0.0424026 GTP + 0.323695 L-Lysine + 0.148326 L-Aspartate + 0.00793966 GSH + 0.00793966 Sulfate + 0.193398 L-Arginine + 0.0261242 CTP + 0.261005 L-Glutamine + 0.216753 L-Serine + 0.00793966 TPP + 0.00793966 Cu2+ + 0.113498 L-Methionine + 0.0282247 UTP + 0.00793966 Ca2+ + 0.0544956 L-Tryptophan + 0.176189 L-Phenylalanine + 41.257 H+ + 0.11104 L-Tyrosine + 0.056954 L-Cysteine + 0.00793966 Tetrahydrofolate + 0.00793966 Cl- + 0.34746 L-Leucine + 0.0105332 dATP + 0.00793966 Putrescine + 0.0819482 L-Histidine + 0.161028 L-Proline + 0.148326 L-Asparagine + 0.00793966 Co2+ + 0.307716 L-Valine + 0.186842 L-Threonine + 0.00793966 Calomide + 0.00793966 10-Formyltetrahydrofolate + 0.00793966 K+ + 0.00793966 Riboflavin + 0.0163372 dGTP + 0.00793966 Mg + 0.00793966 Spermidine + 0.270429 L-Isoleucine + 0.00793966 5-Methyltetrahydrofolate + 0.0163372 dCTP + 0.0105332 TTP + 0.00793966 Siroheme + 0.00180606 Bactoprenyl diphosphate + 0.00793966 Fe2+ + 0.00793966 fe3 + 0.00180606 tcam + 0.00793966 ACP + 0.00793966 2-Demethylmenaquinone 8 + 0.00793966 Menaquinone 8 + 0.00858713 phosphatidylethanolamine dioctadecanoyl + 0.00858713 Phosphatidylglycerol dioctadecanoyl + 0.00793966 Ubiquinone-8 + 0.00180606 Peptidoglycan polymer (n subunits) + 0.00180606 glycerol teichoic acid (n=45), linked, unsubstituted + 0.00180606 glycerol teichoic acid (n=45), linked, D-ala substituted + 0.00180606 glycerol teichoic acid (n=45), linked, glucose substituted + 0.00858713 Diisoheptadecanoylphosphatidylethanolamine + 0.00858713 Dianteisoheptadecanoylphosphatidylethanolamine + 0.00858713 Diisoheptadecanoylphosphatidylglycerol + 0.00858713 Dianteisoheptadecanoylphosphatidylglycerol + 0.00180606 Stearoyllipoteichoic acid (n=24), linked, unsubstituted + 0.00180606 Isoheptadecanoyllipoteichoic acid (n=24), linked, unsubstituted + 0.00180606 Anteisoheptadecanoyllipoteichoic acid (n=24), linked, unsubstituted + 0.00180606 Stearoyllipoteichoic acid (n=24), linked, glucose substituted + 0.00180606 Isoheptadecanoyllipoteichoic acid (n=24), linked, glucose substituted + 0.00180606 Anteisoheptadecanoyllipoteichoic acid (n=24), linked, glucose substituted + 0.00180606 Stearoyllipoteichoic acid (n=24), linked, N-acetyl-D-glucosamine + 0.00180606 Isoheptadecanoyllipoteichoic acid (n=24), linked, N-acetyl-D-glucosamine + 0.00180606 Anteisoheptadecanoyllipoteichoic acid (n=24), linked, N-acetyl-D-glucosamine + 0.00180606 Stearoyllipoteichoic acid (n=24), linked, D-alanine substituted + 0.00180606 Isoheptadecanoyllipoteichoic acid (n=24), linked, D-alanine substituted + 0.00180606 Anteisoheptadecanoyllipoteichoic acid (n=24), linked, D-alanine substituted + 0.00858713 Stearoylcardiolipin (B. subtilis) + 0.00858713 Isoheptadecanoylcardiolipin (B. subtilis) + 0.00858713 Anteisoheptadecanoylcardiolipin (B. subtilis) + Protein biosynthesis + DNA replication + RNA transcription => 45.354 H2O + 41.257 ADP + 41.2491 Phosphate + 0.184887 PPi + 0.00793966 Dimethylbenzimidazole + 0.00793966 Cobinamide + Biomass + 0.00793966 apo-ACP + 0.00722423 Peptidoglycan polymer (n-1 subunits) | cytosol | - | - | -
Peptidoglycan subunit synthesis | Undecaprenyl-diphospho-N-acetylmuramoyl--N-acetylglucosamine-L-ala-D-glu-meso-2-6-diaminopimeloyl-D-ala-D-ala + Peptidoglycan polymer (n-1 subunits) <=> Bactoprenyl diphosphate + Peptidoglycan polymer (n subunits) | cytosol | - | DAUD_RS06935 | -
Teichoic acid (glucose substituted) export | Prenol-45n teichoic acid-glucose substituted + Peptidoglycan polymer (n-1 subunits) => H+ + Undecaprenylphosphate + glycerol teichoic acid (n=45), linked, glucose substituted | cytosol | 3.6.3.40 | - | -
Teichoic acid (D-alanine substituted) export | Prenol-45n teichoic acid-alanine substituted + Peptidoglycan polymer (n-1 subunits) => H+ + Undecaprenylphosphate + glycerol teichoic acid (n=45), linked, D-ala substituted | cytosol | 3.6.3.40 | - | -
Teichoic acid (unsubstituted) export | Prenol-45n teichoic acid + Peptidoglycan polymer (n-1 subunits) => H+ + Undecaprenylphosphate + glycerol teichoic acid (n=45), linked, unsubstituted | cytosol | 3.6.3.40 | - | -
anteisoheptadecanoyl-CDPdiacylglycerol:sn-glycerol-3-phosphate 3-phosphatidyltransferase | Glycerol-3-phosphate + CDP-1,2-dianteisoheptadecanoylglycerol => CMP + Dianteisoheptadecanoylphosphatidylglycerophosphate | cytosol | 2.7.8.5 | - | -
anteisoheptadecanoyl-Phosphatidylglycerophosphate phosphohydrolase | H2O + Dianteisoheptadecanoylphosphatidylglycerophosphate => Phosphate + H+ + Dianteisoheptadecanoylphosphatidylglycerol | cytosol | 3.1.3.27 | - | -
anteisoheptadecanoyl-cardiolipin synthase | 2 Dianteisoheptadecanoylphosphatidylglycerol => Glycerol + Anteisoheptadecanoylcardiolipin (B. subtilis) | cytosol | - | - | -
anteisoheptadecanoyl-Diacylglycerol kinase | ADP + 1,2-dianteisoheptadecanoyl-sn-glycerol 3-phosphate => ATP + 1,2-Dianteisoheptadecanoyl-sn-glycerol | cytosol | 2.7.1.107 | - | -
anteisoheptadecanoyl-UDP-glucosyltransferase (monoglucosyl) | UDP-glucose + 1,2-Dianteisoheptadecanoyl-sn-glycerol => UDP + Monoglucosyl-1,2 dianteisoheptadecanoylglycerol | cytosol | - | - | -
anteisoheptadecanoyl-UDP-glucosyltransferase (diglucosyl) | UDP-glucose + Monoglucosyl-1,2 dianteisoheptadecanoylglycerol => UDP + Diglucosyl-1,2 dianteisoheptadecanoylglycerol | cytosol | - | - | -
anteisoheptadecanoyl-lipoteichoic acid synthesis (n=24), linked, unsubstituted | 24 CDPglycerol + Diglucosyl-1,2 dianteisoheptadecanoylglycerol => 24 CMP + 24 H+ + Anteisoheptadecanoyllipoteichoic acid (n=24), linked, unsubstituted | cytosol | 2.7.8.12 | - | -
anteisoheptadecanoyl-lipoteichoic acid synthesis (n=24), linked, N-acetylglucosamine substituted | 24 UDP-N-acetylglucosamine + Anteisoheptadecanoyllipoteichoic acid (n=24), linked, unsubstituted <=> 24 UDP + Anteisoheptadecanoyllipoteichoic acid (n=24), linked, N-acetyl-D-glucosamine | cytosol | 2.7.8.- | DAUD_RS10605 | -
anteisoheptadecanoyl-lipoteichoic acid synthesis (n=24), linked, glucose substituted | 24 UDP-glucose + Anteisoheptadecanoyllipoteichoic acid (n=24), linked, unsubstituted <=> 24 UDP + Anteisoheptadecanoyllipoteichoic acid (n=24), linked, glucose substituted | cytosol | 2.4.1.52 | DAUD_RS10625 and DAUD_RS05455 | -
anteisoheptadecanoyl-lipoteichoic acid synthesis (n=24), unlinked, D-alanine substituted | 24 ATP + 24 D-Alanine + Anteisoheptadecanoyllipoteichoic acid (n=24), linked, unsubstituted => 24 PPi + 24 AMP + 48 H+ + Anteisoheptadecanoyllipoteichoic acid (n=24), linked, D-alanine substituted | cytosol | - | - | -
anteisoheptadecanoyl-glycerol-3-phosphate O-acyltransferase | Glycerol-3-phosphate + fa12coa => CoA + 1-anteisoheptadecanoyl-sn-glycerol 3-phosphate | cytosol | 2.3.1.15 | DAUD_RS03230 and DAUD_RS05910 | -
12-methyl-tetra-decanoyl-ACP:[acyl-carrier-protein] transferase | CoA + 2 H+ + 12-methyl-tetra-decanoyl-ACP <=> fa4coa + ACP | cytosol | 2.3.1.0 | DAUD_RS03245 | -
anteisopentadecanoyl-glycerol-3-phosphate O-acyltransferase | Glycerol-3-phosphate + fa4coa => CoA + 1-anteisopentadecanoyl-sn-glycerol 3-phosphate | cytosol | 2.3.1.15 | DAUD_RS03230 and DAUD_RS05910 | -
anteisopentadecanoyl-1-acylglycerol-3-phosphate O-acyltransferase | fa4coa + 1-anteisopentadecanoyl-sn-glycerol 3-phosphate => CoA + H+ + 1,2-dianteisopentadecanoyl-sn-glycerol 3-phosphate | cytosol | 2.3.1.51 | DAUD_RS05950 and DAUD_RS08735 | -
anteisopentadecanoyl-phosphatidate cytidylyltransferase | CTP + 1,2-dianteisopentadecanoyl-sn-glycerol 3-phosphate <=> PPi + H+ + CDP-1,2-dianteisopentadecanoylglycerol | cytosol | 2.7.7.41 | DAUD_RS03095 | -
12-methyl-tridecanoyl-ACP:[acyl-carrier-protein] transferase | CoA + 2 H+ + 12-methyl-tridecanoyl-ACP <=> fa1coa + ACP | cytosol | 2.3.1.0 | DAUD_RS03245 | -
isotetradecanoyl-1-acylglycerol-3-phosphate O-acyltransferase | fa1coa + 1-isotetradecanoyl-sn-glycerol 3-phosphate => CoA + H+ + 1,2-diisotetradecanoyl-sn-glycerol 3-phosphate | cytosol | 2.3.1.51 | DAUD_RS05950 and DAUD_RS08735 | -
isotetradecanoyl-phosphatidate cytidylyltransferase | CTP + 1,2-diisotetradecanoyl-sn-glycerol 3-phosphate <=> PPi + H+ + CDP-1,2-diisotetradecanoylglycerol | cytosol | 2.7.7.41 | DAUD_RS03095 | -
isotetradecanoyl-glycerol-3-phosphate O-acyltransferase | Glycerol-3-phosphate + fa1coa => CoA + 1-isotetradecanoyl-sn-glycerol 3-phosphate | cytosol | 2.3.1.15 | DAUD_RS03230 and DAUD_RS05910 | -
15-methyl-hexa-decanoyl-ACP:[acyl-carrier-protein] transferase | CoA + 2 H+ + 15-methyl-hexa-decanoyl-ACP <=> fa11coa + ACP | cytosol | 2.3.1.0 | DAUD_RS03245 | -
isoheptadecanoyl-glycerol-3-phosphate O-acyltransferase | Glycerol-3-phosphate + fa11coa => CoA + 1-isoheptadecanoyl-sn-glycerol 3-phosphate | cytosol | 2.3.1.15 | DAUD_RS03230 and DAUD_RS05910 | -
isoheptadecanoyl-1-acylglycerol-3-phosphate O-acyltransferase | fa11coa + 1-isoheptadecanoyl-sn-glycerol 3-phosphate => CoA + H+ + 1,2-diisoheptadecanoyl-sn-glycerol 3-phosphate | cytosol | 2.3.1.51 | DAUD_RS05950 and DAUD_RS08735 | -
isoheptadecanoyl-phosphatidate cytidylyltransferase | CTP + 1,2-diisoheptadecanoyl-sn-glycerol 3-phosphate <=> PPi + H+ + CDP-1,2-diisoheptadecanoylglycerol | cytosol | 2.7.7.41 | DAUD_RS03095 | -
isoheptadecanoyl-CDPdiacylglycerol:sn-glycerol-3-phosphate 3-phosphatidyltransferase | Glycerol-3-phosphate + CDP-1,2-diisoheptadecanoylglycerol => CMP + Diisoheptadecanoylphosphatidylglycerophosphate | cytosol | 2.7.8.5 | - | -
isoheptadecanoyl-Phosphatidylglycerophosphate phosphohydrolase | H2O + Diisoheptadecanoylphosphatidylglycerophosphate => Phosphate + H+ + Diisoheptadecanoylphosphatidylglycerol | cytosol | 3.1.3.27 | - | -
isoheptadecanoyl-cardiolipin synthase | 2 Diisoheptadecanoylphosphatidylglycerol => Glycerol + Isoheptadecanoylcardiolipin (B. subtilis) | cytosol | - | - | -
isoheptadecanoyl-CDPdiacylglycerol-serine O-phosphatidyltransferase | L-Serine + CDP-1,2-diisoheptadecanoylglycerol => CMP + 2 H+ + Diisoheptadecanoylphosphatidylserine | cytosol | 2.7.8.8 | - | -
isoheptadecanoyl-phosphatidylserine decarboxylase | 2 H+ + Diisoheptadecanoylphosphatidylserine => CO2 + Diisoheptadecanoylphosphatidylethanolamine | cytosol | 4.1.1.65 | - | -
isoheptadecanoyl-Diacylglycerol kinase | ADP + 1,2-diisoheptadecanoyl-sn-glycerol 3-phosphate => ATP + 1,2-Diisoheptadecanoyl-sn-glycerol | cytosol | 2.7.1.107 | - | -
isoheptadecanoyl-UDP-glucosyltransferase (monoglucosyl) | UDP-glucose + 1,2-Diisoheptadecanoyl-sn-glycerol => UDP + Monoglucosyl-1,2 diisoheptadecanoylglycerol | cytosol | - | - | -
isoheptadecanoyl-UDP-glucosyltransferase (diglucosyl) | UDP-glucose + Monoglucosyl-1,2 diisoheptadecanoylglycerol => UDP + Diglucosyl-1,2 diisoheptadecanoylglycerol | cytosol | - | - | -
isoheptadecanoyl-lipoteichoic acid synthesis (n=24), linked, unsubstituted | 24 CDPglycerol + Diglucosyl-1,2 diisoheptadecanoylglycerol => 24 CMP + 24 H+ + Isoheptadecanoyllipoteichoic acid (n=24), linked, unsubstituted | cytosol | 2.7.8.12 | - | -
isoheptadecanoyl-lipoteichoic acid synthesis (n=24), linked, N-acetylglucosamine substituted | 24 UDP-N-acetylglucosamine + Isoheptadecanoyllipoteichoic acid (n=24), linked, unsubstituted <=> 24 UDP + Isoheptadecanoyllipoteichoic acid (n=24), linked, N-acetyl-D-glucosamine | cytosol | 2.7.8.- | DAUD_RS10605 | -
isoheptadecanoyl-lipoteichoic acid synthesis (n=24), linked, glucose substituted | 24 UDP-glucose + Isoheptadecanoyllipoteichoic acid (n=24), linked, unsubstituted <=> 24 UDP + Isoheptadecanoyllipoteichoic acid (n=24), linked, glucose substituted | cytosol | 2.4.1.52 | DAUD_RS10625 and DAUD_RS05455 | -
isoheptadecanoyl-lipoteichoic acid synthesis (n=24), unlinked, D-alanine substituted | 24 ATP + 24 D-Alanine + Isoheptadecanoyllipoteichoic acid (n=24), linked, unsubstituted => 24 PPi + 24 AMP + 48 H+ + Isoheptadecanoyllipoteichoic acid (n=24), linked, D-alanine substituted | cytosol | - | - | -
14-methyl-pentadecanoyl-ACP:[acyl-carrier-protein] transferase | CoA + 2 H+ + 14-methyl-pentadecanoyl-ACP <=> fa6coa + ACP | cytosol | 2.3.1.0 | DAUD_RS03245 | -
isohexadecanoyl-1-acylglycerol-3-phosphate O-acyltransferase | fa6coa + 1-isohexadecanoyl-sn-glycerol 3-phosphate => CoA + H+ + 1,2-diisohexadecanoyl-sn-glycerol 3-phosphate | cytosol | 2.3.1.51 | DAUD_RS05950 and DAUD_RS08735 | -
isohexadecanoyl-phosphatidate cytidylyltransferase | CTP + 1,2-diisohexadecanoyl-sn-glycerol 3-phosphate <=> PPi + H+ + CDP-1,2-diisohexadecanoylglycerol | cytosol | 2.7.7.41 | DAUD_RS03095 | -
isohexadecanoyl-glycerol-3-phosphate O-acyltransferase | Glycerol-3-phosphate + fa6coa => CoA + 1-isohexadecanoyl-sn-glycerol 3-phosphate | cytosol | 2.3.1.15 | DAUD_RS03230 and DAUD_RS05910 | -
3-methylbutanoyl-CoA:[acyl-carrier-protein] transferase | Isovaleryl-CoA + ACP <=> CoA + H+ + isovaleryl-ACP | cytosol | 2.3.1.0 | DAUD_RS03245 | -
3-methylbutanoyl-ACP:malonyl-[acyl-carrier-protein] C-acyltransferase (decarboxylating) | Malonyl-acyl-carrierprotein- + isovaleryl-ACP => CO2 + ACP + 5-methyl-3-oxo-hexanoyl-ACP | cytosol | 2.3.1.0 | DAUD_RS03235 and DAUD_RS03410 and DAUD_RS03260 | -
5-methyl-3-oxo-hexanoyl-ACP:NADP+ oxidoreductase | NADPH + H+ + 5-methyl-3-oxo-hexanoyl-ACP <=> NADP + 5-methyl-3-hydroxy-hexanoyl-ACP | cytosol | 1.1.1.0 | DAUD_RS03250 | -
5-methyl-3-hydroxy-hexanoyl-ACP hydro-lyase | 5-methyl-3-hydroxy-hexanoyl-ACP => H2O + 5-methyl-trans-hex-2-enoyl-ACP | cytosol | 4.2.1.0 | - | -
5-methyl-trans-hex-2-enoyl-ACP:NAD+ oxidoreductase (A-specific) | NADH + H+ + 5-methyl-trans-hex-2-enoyl-ACP => NAD + 5-methyl-hexanoyl-ACP | cytosol | 1.3.1.0 | - | -
5-methyl-hexanoyl-ACP:malonyl-[acyl-carrier-protein] C-acyltransferase (decarboxylating) | Malonyl-acyl-carrierprotein- + 5-methyl-hexanoyl-ACP => CO2 + ACP + 7-methyl-3-oxo-octanoyl-ACP | cytosol | 2.3.1.0 | DAUD_RS03410 and DAUD_RS03235 and DAUD_RS03260 | -
7-methyl-3-oxo-octanoyl-ACP:NADP+ oxidoreductase | NADPH + H+ + 7-methyl-3-oxo-octanoyl-ACP <=> NADP + 7-methyl-3-hydroxy-octanoyl-ACP | cytosol | 1.1.1.0 | DAUD_RS03250 | -
7-methyl-3-hydroxy-octanoyl-ACP hydro-lyase | 7-methyl-3-hydroxy-octanoyl-ACP => H2O + 7-methyl-trans-oct-2-enoyl-ACP | cytosol | 4.2.1.0 | - | -
7-methyl-trans-oct-2-enoyl-ACP:NAD+ oxidoreductase (A-specific) | NADH + H+ + 7-methyl-trans-oct-2-enoyl-ACP => NAD + 7-methyl-octanoyl-ACP | cytosol | 1.3.1.0 | - | -
7-methyl-octanoyl-ACP:malonyl-[acyl-carrier-protein] C-acyltransferase (decarboxylating) | Malonyl-acyl-carrierprotein- + 7-methyl-octanoyl-ACP => CO2 + ACP + 9-methyl-3-oxo-decanoyl-ACP | cytosol | 2.3.1.0 | DAUD_RS03410 and DAUD_RS03235 and DAUD_RS03260 | -
9-methyl-3-oxo-decanoyl-ACP:NADP+ oxidoreductase | NADPH + H+ + 9-methyl-3-oxo-decanoyl-ACP <=> NADP + 9-methyl-3-hydroxy-decanoyl-ACP | cytosol | 1.1.1.0 | DAUD_RS03250 | -
9-methyl-3-hydroxy-decanoyl-ACP hydro-lyase | 9-methyl-3-hydroxy-decanoyl-ACP => H2O + 9-methyl-trans-dec-2-enoyl-ACP | cytosol | 4.2.1.0 | - | -
9-methyl-trans-dec-2-enoyl-ACP:NAD+ oxidoreductase (A-specific) | NADH + H+ + 9-methyl-trans-dec-2-enoyl-ACP => NAD + 9-methyl-decanoyl-ACP | cytosol | 1.3.1.0 | - | -
9-methyl-decanoyl-ACP:malonyl-[acyl-carrier-protein] C-acyltransferase (decarboxylating) | Malonyl-acyl-carrierprotein- + 9-methyl-decanoyl-ACP => CO2 + ACP + 11-methyl-3-oxo-dodecanoyl-ACP | cytosol | 2.3.1.0 | DAUD_RS03410 and DAUD_RS03235 and DAUD_RS03260 | -
11-methyl-3-oxo-dodecanoyl-ACP:NADP+ oxidoreductase | NADPH + H+ + 11-methyl-3-oxo-dodecanoyl-ACP <=> NADP + 11-methyl-3-hydroxy-dodecanoyl-ACP | cytosol | 1.1.1.0 | DAUD_RS03250 | -
11-methyl-3-hydroxy-dodecanoyl-ACP hydro-lyase | 11-methyl-3-hydroxy-dodecanoyl-ACP => H2O + 11-methyl-trans-dodec-2-enoyl-ACP | cytosol | 4.2.1.0 | - | -
11-methyl-trans-dodec-2-enoyl-ACP:NAD+ oxidoreductase (A-specific) | NADH + H+ + 11-methyl-trans-dodec-2-enoyl-ACP => NAD + 11-methyl-dodecanoyl-ACP | cytosol | 1.3.1.0 | - | -
11-methyl-dodecanoyl-ACP:malonyl-[acyl-carrier-protein] C-acyltransferase (decarboxylating) | Malonyl-acyl-carrierprotein- + 11-methyl-dodecanoyl-ACP => CO2 + ACP + 13-methyl-3-oxo-tetra-decanoyl-ACP | cytosol | 2.3.1.0 | DAUD_RS03235 and DAUD_RS03410 and DAUD_RS03260 | -
13-methyl-3-oxo-tetra-decanoyl-ACP:NADP+ oxidoreductase | NADPH + H+ + 13-methyl-3-oxo-tetra-decanoyl-ACP <=> NADP + 13-methyl-3-hydroxy-tetra-decanoyl-ACP | cytosol | 1.1.1.0 | DAUD_RS03250 | -
13-methyl-3-hydroxy-tetra-decanoyl-ACP hydro-lyase | 13-methyl-3-hydroxy-tetra-decanoyl-ACP => H2O + 13-methyl-trans-tetra-dec-2-enoyl-ACP | cytosol | 4.2.1.0 | - | -
13-methyl-trans-tetra-dec-2-enoyl-ACP:NAD+ oxidoreductase (A-specific) | NADH + H+ + 13-methyl-trans-tetra-dec-2-enoyl-ACP => NAD + 13-methyl-tetra-decanoyl-ACP | cytosol | 1.3.1.0 | - | -
13-methyl-tetra-decanoyl-ACP:malonyl-[acyl-carrier-protein] C-acyltransferase (decarboxylating) | Malonyl-acyl-carrierprotein- + 13-methyl-tetra-decanoyl-ACP => CO2 + ACP + 15-methyl-3-oxo-hexa-decanoyl-ACP | cytosol | 2.3.1.0 | DAUD_RS03410 and DAUD_RS03235 and DAUD_RS03260 | -
15-methyl-3-oxo-hexa-decanoyl-ACP:NADP+ oxidoreductase | NADPH + H+ + 15-methyl-3-oxo-hexa-decanoyl-ACP <=> NADP + 15-methyl-3-hydroxy-hexa-decanoyl-ACP | cytosol | 1.1.1.0 | DAUD_RS03250 | -
15-methyl-3-hydroxy-hexa-decanoyl-ACP hydro-lyase | 15-methyl-3-hydroxy-hexa-decanoyl-ACP => H2O + 15-methyl-trans-hexa-dec-2-enoyl-ACP | cytosol | 4.2.1.0 | - | -
15-methyl-trans-hexa-dec-2-enoyl-ACP:NAD+ oxidoreductase (A-specific) | NADH + H+ + 15-methyl-trans-hexa-dec-2-enoyl-ACP => NAD + 15-methyl-hexa-decanoyl-ACP | cytosol | 1.3.1.0 | - | -